RNA biosynthesis > DNA-dependent RNA polymerase (Pol) complexes > Pol I-V shared regulatory components > subunit 6
Solanum lycopersicum, MapMan bin assignment (PLAZA 5.0)

Identifier: 15.1.6.4
Parent bin: RNA biosynthesis > DNA-dependent RNA polymerase (Pol) complexes > Pol I-V shared regulatory components

Genes assigned to this bin (1):
- LOC101259186 (DNA-directed RNA polymerases II and V subunit 6B)
